Phospholipid metabolism in Pedobacter jejuensis

Class: Lipid metabolism. Proteins placed by automatic annotation (unreviewed entries).

Member: acyl phosphate:glycerol-3-phosphate acyltransferase (EC 2.3.1.275). Genes: plsY (D7004_06645, A0A3N0BXK2)
  an acyl phosphate + sn-glycerol 3-phosphate = a 1-acyl-sn-glycero-3-phosphate + phosphate [RHEA:34075]
Member: phosphate acyltransferase (EC 2.3.1.274). Genes: plsX (D7004_05360, A0A3N0BZJ4)
  a fatty acyl-[ACP] + phosphate = an acyl phosphate + holo-[ACP] [RHEA:42292]
